Organism: Tripterygium wilfordii
Source: MapMan bin assignment (PLAZA 5.0)

Genes assigned to this bin (19):
TWI09G0002, TWI09G0381, TWI12G0682, TWI12G1459, TWI14G0040, TWI14G1251, TWI23G0051, TWI23G1259, TWI32G0384, TWI34G1239, TWI36G0369, TWI38G2260, TWI39G0110, TWI53G0063, TWI56G0569, TWI59G0410, TWI60G0728, TWI73G0382, TWI73G1118

MapMan bin: RNA biosynthesis > transcriptional regulation > transcription factor (TUB)
Identifier: 15.5.21
Parent bin: RNA biosynthesis > transcriptional regulation
